Pathway: Alanine, aspartate and glutamate metabolism - Xanthomonas tesorieronis
KEGG pathway xts00250
Organism: Xanthomonas tesorieronis (Prokaryotes > Bacteria > other Gammaproteobacteria > Xanthomonas)
The steps and any description are KEGG's general ones. This genome's genes are matched to them by orthology.
Only part of this genome's gene assignments is listed here.
Class: Metabolism > Amino acid metabolism

## Reactions
- L-Glutamate <=> Ammonia + 2-Oxoglutarate. L-Glutamate + NADP+ + H2O <=> 2-Oxoglutarate + Ammonia + NADPH + H+ (R00248, EC 1.4.1.13). Catalysed by glutamate synthase (NADPH) large chain: gltB (AB3X08_01050).
- L-Glutamine + 2-Oxoglutarate => L-Glutamate. 2 L-Glutamate + NADP+ <=> L-Glutamine + 2-Oxoglutarate + NADPH + H+ (R00114, EC 1.4.1.13). Catalysed by glutamate synthase (NADPH) large chain: gltB.
- L-Glutamate => L-Glutamine. ATP + L-Glutamate + Ammonia <=> ADP + Orthophosphate + L-Glutamine (R00253, EC 6.3.1.2). Catalysed by glutamine synthetase: glnA (AB3X08_01270).
- L-Glutamine => Ammonia + L-Glutamate. L-Glutamine + H2O <=> L-Glutamate + Ammonia (R00256, EC 6.3.5.5). Catalysed by carbamoyl-phosphate synthase large subunit: carB (AB3X08_11880); carbamoyl-phosphate synthase small subunit: carA (AB3X08_11890).
- L-Glutamine => Carbamoyl phosphate. 2 ATP + L-Glutamine + HCO3- + H2O <=> 2 ADP + Orthophosphate + L-Glutamate + Carbamoyl phosphate (R00575, EC 6.3.5.5). Catalysed by carbamoyl-phosphate synthase large subunit: carB; carbamoyl-phosphate synthase small subunit: carA.
- L-Glutamine => 5-Phosphoribosylamine. 5-Phosphoribosylamine + Diphosphate + L-Glutamate <=> L-Glutamine + 5-Phospho-alpha-D-ribose 1-diphosphate + H2O (R01072, EC 2.4.2.14). Catalysed by amidophosphoribosyltransferase: purF (AB3X08_16840).
- (S)-1-Pyrroline-5-carboxylate <=> L-Glutamate. (S)-1-Pyrroline-5-carboxylate + NAD+ + 2 H2O <=> L-Glutamate + NADH + H+ (R00707, EC 1.2.1.88). Catalysed by RHH-type transcriptional regulator, proline utilization regulon repressor / proline dehydrogenase / delta 1-pyrroline-5-carboxylate dehydrogenase: putA (AB3X08_02535).
- (S)-1-Pyrroline-5-carboxylate <=> L-Glutamate. (S)-1-Pyrroline-5-carboxylate + NADP+ + 2 H2O <=> L-Glutamate + NADPH + H+ (R00708, EC 1.2.1.88). Catalysed by RHH-type transcriptional regulator, proline utilization regulon repressor / proline dehydrogenase / delta 1-pyrroline-5-carboxylate dehydrogenase: putA.
- L-Aspartate <=> L-Asparagine. ATP + L-Aspartate + L-Glutamine + H2O <=> AMP + Diphosphate + L-Asparagine + L-Glutamate (R00578, EC 6.3.5.4). Catalysed by asparagine synthase (glutamine-hydrolysing): asnB (AB3X08_05680), asnB (AB3X08_08300).
- N6-(1,2-Dicarboxyethyl)-AMP => Fumarate. N6-(1,2-Dicarboxyethyl)-AMP <=> Fumarate + AMP (R01083, EC 4.3.2.2). Catalysed by adenylosuccinate lyase: purB (AB3X08_09970).
- N-(L-Arginino)succinate => Fumarate. N-(L-Arginino)succinate <=> Fumarate + L-Arginine (R01086, EC 4.3.2.1). Catalysed by argininosuccinate lyase: argH (AB3X08_13420).
